MapMan bin: Nucleotide metabolism > pyrimidines
Species: Coffea canephora
Database: MapMan bin assignment (PLAZA 5.0)
Identifier: 6.2
Parent bin: Nucleotide metabolism
Child terms with annotated genes: Nucleotide metabolism > pyrimidines > de novo biosynthesis (8); Nucleotide metabolism > pyrimidines > salvage pathway (5); Nucleotide metabolism > pyrimidines > phosphotransfers (4); Nucleotide metabolism > pyrimidines > catabolism (13)

Nucleotide metabolism > pyrimidines > de novo biosynthesis (8):
Cc02_g26670, Cc05_g14160, Cc06_g20460, Cc07_g17390, Cc08_g11820, Cc09_g04460, Cc10_g16400, Cc11_g00600

Nucleotide metabolism > pyrimidines > salvage pathway (5):
Cc06_g02200, Cc05_g15420, Cc07_g00710, Cc07_g00700, Cc07_g00070

Nucleotide metabolism > pyrimidines > phosphotransfers (4):
Cc02_g04080, Cc08_g01880, Cc02_g25770, Cc07_g17890

Nucleotide metabolism > pyrimidines > catabolism (13):
Cc00_g05700, Cc00_g05710, Cc00_g05720, Cc00_g05730, Cc01_g05890, Cc01_g15030, Cc02_g09290, Cc02_g17800, Cc02_g20900, Cc04_g09360, Cc06_g04870, Cc06_g11280, Cc07_g15820
